A KEGG organism pathway
Organism: Bordetella sp. H567 (Prokaryotes > Bacteria > Betaproteobacteria > Bordetella)
The steps and any description are KEGG's general ones. This genome's genes are matched to them by orthology.

Reaction sequence 1
(1) L-Glutamate => N-Acetyl-L-glutamate. Acetyl-CoA + L-Glutamate <=> CoA + N-Acetyl-L-glutamate (R00259, EC 2.3.1.1). Catalysed by glutamate N-acetyltransferase / amino-acid N-acetyltransferase: argJ (AKI39_21860); amino-acid N-acetyltransferase: AKI39_16265.
(2) N-Acetyl-L-glutamate => N-Acetyl-L-glutamate 5-phosphate. ATP + N-Acetyl-L-glutamate <=> ADP + N-Acetyl-L-glutamate 5-phosphate (R02649, EC 2.7.2.8). Catalysed by acetylglutamate kinase: AKI39_22955.
(3) N-Acetyl-L-glutamate 5-phosphate => N-Acetyl-L-glutamate 5-semialdehyde. N-Acetyl-L-glutamate 5-semialdehyde + Orthophosphate + NADP+ <=> N-Acetyl-L-glutamate 5-phosphate + NADPH + H+ (R03443, EC 1.2.1.38). Catalysed by N-acetyl-gamma-glutamyl-phosphate reductase: AKI39_02980, AKI39_15065.
(4) N-Acetyl-L-glutamate 5-semialdehyde => N-Acetylornithine. N-Acetylornithine + 2-Oxoglutarate <=> N-Acetyl-L-glutamate 5-semialdehyde + L-Glutamate (R02283, EC 2.6.1.11). Catalysed by acetylornithine/N-succinyldiaminopimelate aminotransferase: argD (AKI39_00865).
(5) N-Acetylornithine => L-Ornithine. N-Acetylornithine + H2O <=> Acetate + L-Ornithine (R00669, EC 3.5.1.16). Catalysed by acetylornithine deacetylase: AKI39_07615, AKI39_12965. Alternatively: N-Acetylornithine + L-Glutamate <=> L-Ornithine + N-Acetyl-L-glutamate (R02282, EC 2.3.1.35). Catalysed by glutamate N-acetyltransferase / amino-acid N-acetyltransferase: argJ.

Reaction sequence 2
(1) Carbamoyl phosphate + L-Ornithine => L-Citrulline. Carbamoyl phosphate + L-Ornithine <=> Orthophosphate + L-Citrulline (R01398, EC 2.1.3.3). Catalysed by ornithine carbamoyltransferase: AKI39_15735.
(2) L-Citrulline + L-Aspartate => N-(L-Arginino)succinate. ATP + L-Citrulline + L-Aspartate <=> AMP + Diphosphate + N-(L-Arginino)succinate (R01954, EC 6.3.4.5). Catalysed by argininosuccinate synthase: AKI39_15755.
(3) N-(L-Arginino)succinate => L-Arginine + Fumarate. N-(L-Arginino)succinate <=> Fumarate + L-Arginine (R01086, EC 4.3.2.1). Catalysed by argininosuccinate lyase: AKI39_03410, AKI39_11640, AKI39_14445.

Reaction sequence 3 (genes listed for only part of it)
(1) Ammonia => L-Glutamine. ATP + L-Glutamate + Ammonia <=> ADP + Orthophosphate + L-Glutamine (R00253, EC 6.3.1.2). Catalysed by glutamine synthetase: AKI39_09245, glnA (AKI39_13880), AKI39_24590.
(2) L-Glutamine => Carbamoyl phosphate. 2 ATP + L-Glutamine + HCO3- + H2O <=> 2 ADP + Orthophosphate + L-Glutamate + Carbamoyl phosphate (R00575, EC 6.3.5.5). Catalysed by carbamoyl-phosphate synthase large subunit: carB (AKI39_06005); carbamoyl-phosphate synthase small subunit: AKI39_06000.
(3) Carbamoyl phosphate => L-Citrulline. Reaction R01398 (AKI39_15735), as in step 1 of reaction sequence 2.
(4) L-Citrulline => N-(L-Arginino)succinate. Reaction R01954 (AKI39_15755), as in step 2 of reaction sequence 2.
(5) N-(L-Arginino)succinate => L-Arginine. Reaction R01086 (AKI39_03410, AKI39_11640, AKI39_14445), as in step 3 of reaction sequence 2.
(6) L-Arginine => CO2 + Ammonia. Reaction R13308. No gene is listed for this step.

Further reactions
- N-Acetyl-L-citrulline => L-Citrulline. N-Acetyl-L-citrulline + H2O <=> Acetate + L-Citrulline (R09107, EC 3.5.1.16). Catalysed by acetylornithine deacetylase: AKI39_07615, AKI39_12965.
- L-Arginine => L-Ornithine + Urea. L-Arginine + H2O <=> L-Ornithine + Urea (R00551, EC 3.5.3.1). Catalysed by arginase: AKI39_14070.
- L-Glutamate <=> Ammonia. L-Glutamate + NAD+ + H2O <=> 2-Oxoglutarate + Ammonia + NADH + H+ (R00243, EC 1.4.1.3). Catalysed by glutamate dehydrogenase (NAD(P)+): AKI39_14250.
- L-Glutamate <=> Ammonia. L-Glutamate + NADP+ + H2O <=> 2-Oxoglutarate + Ammonia + NADPH + H+ (R00248, EC 1.4.1.3). Catalysed by glutamate dehydrogenase (NAD(P)+): AKI39_14250.
- L-Glutamine => Ammonia. L-Glutamine + H2O <=> L-Glutamate + Ammonia (R00256, EC 6.3.5.5). Catalysed by carbamoyl-phosphate synthase large subunit: carB; carbamoyl-phosphate synthase small subunit: AKI39_06000.
- Urea => Ammonia + HCO3-. Urea + 2 H2O <=> HCO3- + 2 Ammonia (R13420, EC 3.5.1.5). Catalysed by urease subunit alpha: ureC (AKI39_16670); urease subunit beta: ureB (AKI39_16665); urease subunit gamma: ureA (AKI39_16655).
- 2-Oxoglutarate => L-Glutamate. L-Aspartate + 2-Oxoglutarate <=> Oxaloacetate + L-Glutamate (R00355, EC 2.6.1.1). Catalysed by aspartate aminotransferase: AKI39_10135.

This pathway is Arginine biosynthesis - Bordetella sp. H567.
KEGG pathway boh00220
Class: Metabolism > Amino acid metabolism

Modules complete in this genome
- Ornithine biosynthesis, glutamate => ornithine (M00028)
- Arginine biosynthesis, ornithine => arginine (M00844)
